Molybdopterin biosynthesis in Nocardioides albidus

Class: Cofactor biosynthesis. Proteins placed by automatic annotation (unreviewed entries).

Member: molybdopterin molybdotransferase (EC 2.10.1.1). Genes: FHP29_20240 (A0A5C4VKV3), FHP29_09115 (A0A5C4W0Y5)
  adenylyl-molybdopterin + molybdate = Mo-molybdopterin + AMP + H(+) [RHEA:35047]
Member: GTP 3',8-cyclase (EC 4.1.99.22). Genes: moaA (FHP29_12325, A0A5C4VWS0)
  GTP + AH2 + S-adenosyl-L-methionine = (8S)-3',8-cyclo-7,8-dihydroguanosine 5'-triphosphate + 5'-deoxyadenosine + L-methionine + A + H(+) [RHEA:49576]
Member: cyclic pyranopterin monophosphate synthase (EC 4.6.1.17). Genes: moaC (FHP29_20245, A0A5C4VMN8)
  (8S)-3',8-cyclo-7,8-dihydroguanosine 5'-triphosphate = cyclic pyranopterin phosphate + diphosphate [RHEA:49580]
Other members. Genes: FHP29_20250 (A0A5C4VKV2)
